Acetoin degradation in Thioalbus denitrificans

Class: Ketone degradation. Proteins placed by automatic annotation (unreviewed entries).

Other members. Genes: DFQ59_10717 (A0A369C911)
